PanModelwithfullOG (Yeast-Species-GEMs, pan): Oxidative phosphorylation (part 3 of 21)
Organism: Saccharomyces cerevisiae S288C
15 reactions and 165 genes.

(continued) yHMPu5000035268_Wickerhamomyces_hampshirensis@Seq_433 and COX3 and COX9 and yHAB134_Kazachstania_turicensis@Seq_5330 and COX4 and COX13 and yHMPu5000034631_Martiniozyma_abiesophila@Seq_6996 and COX5A and RIC1 and COX8 and COX7) or (COX1 and yHMPu5000041678_Debaryomyces_prosopidis@Seq_2261 and COX3 and COX9 and CYC7 and COX4 and COX13 and COX6 and COX5A and RIC1 and COX8 and COX7) or (COX1 and yHMPu5000041678_Debaryomyces_prosopidis@Seq_2261 and COX3 and COX9 and CYC7 and COX4 and COX13 and yHMPu5000034614_Saturnispora_silvae@Seq_1649 and COX5A and RIC1 and COX8 and COX7) or (COX1 and yHMPu5000041678_Debaryomyces_prosopidis@Seq_2261 and COX3 and COX9 and CYC7 and COX4 and COX13 and yHMPu5000034631_Martiniozyma_abiesophila@Seq_6996 and COX5A and RIC1 and COX8 and COX7) or (COX1 and yHMPu5000041678_Debaryomyces_prosopidis@Seq_2261 and COX3 and COX9 and COX23 and COX20 and COX18 and YCR087C-A and COX11 and COX19) or (COX1 and yHMPu5000041678_Debaryomyces_prosopidis@Seq_2261 and COX3 and COX9 and COX23 and COX20 and COX18 and YCR087C-A and yHMPu5000034631_Martiniozyma_abiesophila@Seq_9324 and COX19) or (COX1 and yHMPu5000041678_Debaryomyces_prosopidis@Seq_2261 and COX3 and COX9 and yHAB134_Kazachstania_turicensis@Seq_5330 and COX4 and COX13 and COX6 and COX5A and RIC1 and COX8 and COX7) or (COX1 and yHMPu5000041678_Debaryomyces_prosopidis@Seq_2261 and COX3 and COX9 and yHAB134_Kazachstania_turicensis@Seq_5330 and COX4 and COX13 and yHMPu5000034614_Saturnispora_silvae@Seq_1649 and COX5A and RIC1 and COX8 and COX7) or (COX1 and yHMPu5000041678_Debaryomyces_prosopidis@Seq_2261 and COX3 and COX9 and yHAB134_Kazachstania_turicensis@Seq_5330 and COX4 and COX13 and yHMPu5000034631_Martiniozyma_abiesophila@Seq_6996 and COX5A and RIC1 and COX8 and COX7) or (Spathaspora_girioi@Seq_1814 and COX2 and COX3 and COX9 and CYC7 and COX4 and COX13 and COX6 and COX5A and RIC1 and COX8 and COX7) or (Spathaspora_girioi@Seq_1814 and COX2 and COX3 and COX9 and CYC7 and COX4 and COX13 and yHMPu5000034614_Saturnispora_silvae@Seq_1649 and COX5A and RIC1 and COX8 and COX7) or (Spathaspora_girioi@Seq_1814 and COX2 and COX3 and COX9 and CYC7 and COX4 and COX13 and yHMPu5000034631_Martiniozyma_abiesophila@Seq_6996 and COX5A and RIC1 and COX8 and COX7) or (Spathaspora_girioi@Seq_1814 and COX2 and COX3 and COX9 and COX23 and COX20 and COX18 and YCR087C-A and COX11 and COX19) or (Spathaspora_girioi@Seq_1814 and COX2 and COX3 and COX9 and COX23 and COX20 and COX18 and YCR087C-A and yHMPu5000034631_Martiniozyma_abiesophila@Seq_9324 and COX19) or (Spathaspora_girioi@Seq_1814 and COX2 and COX3 and COX9 and yHAB134_Kazachstania_turicensis@Seq_5330 and COX4 and COX13 and COX6 and COX5A and RIC1 and COX8 and COX7) or (Spathaspora_girioi@Seq_1814 and COX2 and COX3 and COX9 and yHAB134_Kazachstania_turicensis@Seq_5330 and COX4 and COX13 and yHMPu5000034614_Saturnispora_silvae@Seq_1649 and COX5A and RIC1 and COX8 and COX7) or (Spathaspora_girioi@Seq_1814 and COX2 and COX3 and COX9 and yHAB134_Kazachstania_turicensis@Seq_5330 and COX4 and COX13 and yHMPu5000034631_Martiniozyma_abiesophila@Seq_6996 and COX5A and RIC1 and COX8 and COX7) or (Spathaspora_girioi@Seq_1814 and Spathaspora_girioi@Seq_4891 and COX3 and COX9 and CYC7 and COX4 and COX13 and COX6 and COX5A and RIC1 and COX8 and COX7) or (Spathaspora_girioi@Seq_1814 and Spathaspora_girioi@Seq_4891 and COX3 and COX9 and CYC7 and COX4 and COX13 and yHMPu5000034614_Saturnispora_silvae@Seq_1649 and COX5A and RIC1 and COX8 and COX7) or (Spathaspora_girioi@Seq_1814 and Spathaspora_girioi@Seq_4891 and COX3 and COX9 and CYC7 and COX4 and COX13 and yHMPu5000034631_Martiniozyma_abiesophila@Seq_6996 and COX5A and RIC1 and COX8 and COX7) or (Spathaspora_girioi@Seq_1814 and Spathaspora_girioi@Seq_4891 and COX3 and COX9 and COX23 and COX20 and COX18 and YCR087C-A and COX11 and COX19) or (Spathaspora_girioi@Seq_1814 and Spathaspora_girioi@Seq_4891 and COX3 and COX9 and COX23 and COX20 and COX18 and YCR087C-A and yHMPu5000034631_Martiniozyma_abiesophila@Seq_9324 and COX19) or (Spathaspora_girioi@Seq_1814 and Spathaspora_girioi@Seq_4891 and COX3 and COX9 and yHAB134_Kazachstania_turicensis@Seq_5330 and COX4 and COX13 and COX6 and COX5A and RIC1 and COX8 and COX7) or (Spathaspora_girioi@Seq_1814 and Spathaspora_girioi@Seq_4891 and COX3 and COX9 and yHAB134_Kazachstania_turicensis@Seq_5330 and COX4 and COX13 and yHMPu5000034614_Saturnispora_silvae@Seq_1649 and COX5A and RIC1 and COX8 and COX7) or (Spathaspora_girioi@Seq_1814 and Spathaspora_girioi@Seq_4891 and COX3 and COX9 and yHAB134_Kazachstania_turicensis@Seq_5330 and COX4 and COX13 and yHMPu5000034631_Martiniozyma_abiesophila@Seq_6996 and COX5A and RIC1 and COX8 and COX7) or (Spathaspora_girioi@Seq_1814 and Spathaspora_girioi@Seq_5060 and COX3 and COX9 and CYC7 and COX4 and COX13 and COX6 and COX5A and RIC1 and COX8 and COX7) or (Spathaspora_girioi@Seq_1814 and Spathaspora_girioi@Seq_5060 and COX3 and COX9 and CYC7 and COX4 and COX13 and yHMPu5000034614_Saturnispora_silvae@Seq_1649 and COX5A and RIC1 and COX8 and COX7) or (Spathaspora_girioi@Seq_1814 and Spathaspora_girioi@Seq_5060 and COX3 and COX9 and CYC7 and COX4 and COX13 and yHMPu5000034631_Martiniozyma_abiesophila@Seq_6996 and COX5A and RIC1 and COX8 and COX7) or (Spathaspora_girioi@Seq_1814 and Spathaspora_girioi@Seq_5060 and COX3 and COX9 and COX23 and COX20 and COX18 and YCR087C-A and COX11 and COX19) or (Spathaspora_girioi@Seq_1814 and Spathaspora_girioi@Seq_5060 and COX3 and COX9 and COX23 and COX20 and COX18 and YCR087C-A and yHMPu5000034631_Martiniozyma_abiesophila@Seq_9324 and COX19) or (Spathaspora_girioi@Seq_1814 and Spathaspora_girioi@Seq_5060 and COX3 and COX9 and yHAB134_Kazachstania_turicensis@Seq_5330 and COX4 and COX13 and COX6 and COX5A and RIC1 and COX8 and COX7) or (Spathaspora_girioi@Seq_1814 and Spathaspora_girioi@Seq_5060 and COX3 and COX9 and yHAB134_Kazachstania_turicensis@Seq_5330 and COX4 and COX13 and yHMPu5000034614_Saturnispora_silvae@Seq_1649 and COX5A and RIC1 and COX8 and COX7) or (Spathaspora_girioi@Seq_1814 and Spathaspora_girioi@Seq_5060 and COX3 and COX9 and yHAB134_Kazachstania_turicensis@Seq_5330 and COX4 and COX13 and yHMPu5000034631_Martiniozyma_abiesophila@Seq_6996 and COX5A and RIC1 and COX8 and COX7) or (Spathaspora_girioi@Seq_1814 and yHMPu5000034635_Nadsonia_fulvescens@Seq_4348 and COX3 and COX9 and CYC7 and COX4 and COX13 and COX6 and COX5A and RIC1 and COX8 and COX7) or (Spathaspora_girioi@Seq_1814 and yHMPu5000034635_Nadsonia_fulvescens@Seq_4348 and COX3 and COX9 and CYC7 and COX4 and COX13 and yHMPu5000034614_Saturnispora_silvae@Seq_1649 and COX5A and RIC1 and COX8 and COX7) or (Spathaspora_girioi@Seq_1814 and yHMPu5000034635_Nadsonia_fulvescens@Seq_4348 and COX3 and COX9 and CYC7 and COX4 and COX13 and yHMPu5000034631_Martiniozyma_abiesophila@Seq_6996 and COX5A and RIC1 and COX8 and COX7) or (Spathaspora_girioi@Seq_1814 and yHMPu5000034635_Nadsonia_fulvescens@Seq_4348 and COX3 and COX9 and COX23 and COX20 and COX18 and YCR087C-A and COX11 and COX19) or (Spathaspora_girioi@Seq_1814 and yHMPu5000034635_Nadsonia_fulvescens@Seq_4348 and COX3 and COX9 and COX23 and COX20 and COX18 and YCR087C-A and yHMPu5000034631_Martiniozyma_abiesophila@Seq_9324 and COX19) or (Spathaspora_girioi@Seq_1814 and yHMPu5000034635_Nadsonia_fulvescens@Seq_4348 and COX3 and COX9 and yHAB134_Kazachstania_turicensis@Seq_5330 and COX4 and COX13 and COX6 and COX5A and RIC1 and COX8 and COX7) or (Spathaspora_girioi@Seq_1814 and yHMPu5000034635_Nadsonia_fulvescens@Seq_4348 and COX3 and COX9 and yHAB134_Kazachstania_turicensis@Seq_5330 and COX4 and COX13 and yHMPu5000034614_Saturnispora_silvae@Seq_1649 and COX5A and RIC1 and COX8 and COX7) or (Spathaspora_girioi@Seq_1814 and yHMPu5000034635_Nadsonia_fulvescens@Seq_4348 and COX3 and COX9 and yHAB134_Kazachstania_turicensis@Seq_5330 and COX4 and COX13 and yHMPu5000034631_Martiniozyma_abiesophila@Seq_6996 and COX5A and RIC1 and COX8 and COX7) or (Spathaspora_girioi@Seq_1814 and yHMPu5000034635_Nadsonia_fulvescens@Seq_5468 and COX3 and COX9 and CYC7 and COX4 and COX13 and COX6 and COX5A and RIC1 and COX8 and COX7) or (Spathaspora_girioi@Seq_1814 and yHMPu5000034635_Nadsonia_fulvescens@Seq_5468 and COX3 and COX9 and CYC7 and COX4 and COX13 and yHMPu5000034614_Saturnispora_silvae@Seq_1649 and COX5A and RIC1 and COX8 and COX7) or (Spathaspora_girioi@Seq_1814 and yHMPu5000034635_Nadsonia_fulvescens@Seq_5468 and COX3 and COX9 and CYC7 and COX4 and COX13 and yHMPu5000034631_Martiniozyma_abiesophila@Seq_6996 and COX5A and RIC1 and COX8 and COX7) or (Spathaspora_girioi@Seq_1814 and yHMPu5000034635_Nadsonia_fulvescens@Seq_5468 and COX3 and COX9 and COX23 and COX20 and COX18 and YCR087C-A and COX11 and COX19) or (Spathaspora_girioi@Seq_1814 and yHMPu5000034635_Nadsonia_fulvescens@Seq_5468 and COX3 and COX9 and COX23 and COX20 and COX18 and YCR087C-A and yHMPu5000034631_Martiniozyma_abiesophila@Seq_9324 and COX19) or (Spathaspora_girioi@Seq_1814 and yHMPu5000034635_Nadsonia_fulvescens@Seq_5468 and COX3 and COX9 and yHAB134_Kazachstania_turicensis@Seq_5330 and COX4 and COX13 and COX6 and COX5A and RIC1 and COX8 and COX7) or (Spathaspora_girioi@Seq_1814 and yHMPu5000034635_Nadsonia_fulvescens@Seq_5468 and COX3 and COX9 and yHAB134_Kazachstania_turicensis@Seq_5330 and COX4 and COX13 and yHMPu5000034614_Saturnispora_silvae@Seq_1649 and COX5A and RIC1 and COX8 and COX7) or (Spathaspora_girioi@Seq_1814 and yHMPu5000034635_Nadsonia_fulvescens@Seq_5468 and COX3 and COX9 and yHAB134_Kazachstania_turicensis@Seq_5330 and COX4 and COX13 and yHMPu5000034631_Martiniozyma_abiesophila@Seq_6996 and COX5A and RIC1 and COX8 and COX7) or (Spathaspora_girioi@Seq_1814 and yHMPu5000034635_Nadsonia_fulvescens@Seq_840 and COX3 and COX9 and CYC7 and COX4 and COX13 and COX6 and COX5A and RIC1 and COX8 and COX7) or (Spathaspora_girioi@Seq_1814 and yHMPu5000034635_Nadsonia_fulvescens@Seq_840 and COX3 and COX9 and CYC7 and COX4 and COX13 and yHMPu5000034614_Saturnispora_silvae@Seq_1649 and COX5A and RIC1 and COX8 and COX7) or (Spathaspora_girioi@Seq_1814 and yHMPu5000034635_Nadsonia_fulvescens@Seq_840 and COX3 and COX9 and CYC7 and COX4 and COX13 and yHMPu5000034631_Martiniozyma_abiesophila@Seq_6996 and COX5A and RIC1 and COX8 and COX7) or (Spathaspora_girioi@Seq_1814 and yHMPu5000034635_Nadsonia_fulvescens@Seq_840 and COX3 and COX9 and COX23 and COX20 and COX18 and YCR087C-A and COX11 and COX19) or (Spathaspora_girioi@Seq_1814 and yHMPu5000034635_Nadsonia_fulvescens@Seq_840 and COX3 and COX9 and COX23 and COX20 and COX18 and YCR087C-A and yHMPu5000034631_Martiniozyma_abiesophila@Seq_9324 and COX19) or (Spathaspora_girioi@Seq_1814 and yHMPu5000034635_Nadsonia_fulvescens@Seq_840 and COX3 and COX9 and yHAB134_Kazachstania_turicensis@Seq_5330 and COX4 and COX13 and COX6 and COX5A and RIC1 and COX8 and COX7) or (Spathaspora_girioi@Seq_1814 and yHMPu5000034635_Nadsonia_fulvescens@Seq_840 and COX3 and COX9 and yHAB134_Kazachstania_turicensis@Seq_5330 and COX4 and COX13 and yHMPu5000034614_Saturnispora_silvae@Seq_1649 and COX5A and RIC1 and COX8 and COX7) or (Spathaspora_girioi@Seq_1814 and yHMPu5000034635_Nadsonia_fulvescens@Seq_840 and COX3 and COX9 and yHAB134_Kazachstania_turicensis@Seq_5330 and COX4 and COX13 and yHMPu5000034631_Martiniozyma_abiesophila@Seq_6996 and COX5A and RIC1 and COX8 and COX7) or (Spathaspora_girioi@Seq_1814 and yHMPu5000034946_Ambrosiozyma_oregonensis@Seq_515 and COX3 and COX9 and CYC7 and COX4 and COX13 and COX6 and COX5A and RIC1 and COX8 and COX7) or (Spathaspora_girioi@Seq_1814 and yHMPu5000034946_Ambrosiozyma_oregonensis@Seq_515 and COX3 and COX9 and CYC7 and COX4 and COX13 and yHMPu5000034614_Saturnispora_silvae@Seq_1649 and COX5A and RIC1 and COX8 and COX7) or (Spathaspora_girioi@Seq_1814 and yHMPu5000034946_Ambrosiozyma_oregonensis@Seq_515 and COX3 and COX9 and CYC7 and COX4 and COX13 and yHMPu5000034631_Martiniozyma_abiesophila@Seq_6996 and COX5A and RIC1 and COX8 and COX7) or (Spathaspora_girioi@Seq_1814 and yHMPu5000034946_Ambrosiozyma_oregonensis@Seq_515 and COX3 and COX9 and COX23 and COX20 and COX18 and YCR087C-A and COX11 and COX19) or (Spathaspora_girioi@Seq_1814 and yHMPu5000034946_Ambrosiozyma_oregonensis@Seq_515 and COX3 and COX9 and COX23 and COX20 and COX18 and YCR087C-A and yHMPu5000034631_Martiniozyma_abiesophila@Seq_9324 and COX19) or (Spathaspora_girioi@Seq_1814 and yHMPu5000034946_Ambrosiozyma_oregonensis@Seq_515 and COX3 and COX9 and yHAB134_Kazachstania_turicensis@Seq_5330 and COX4 and COX13 and COX6 and COX5A and RIC1 and COX8 and COX7) or (Spathaspora_girioi@Seq_1814 and yHMPu5000034946_Ambrosiozyma_oregonensis@Seq_515 and COX3 and COX9 and yHAB134_Kazachstania_turicensis@Seq_5330 and COX4 and COX13 and yHMPu5000034614_Saturnispora_silvae@Seq_1649 and COX5A and RIC1 and COX8 and COX7) or (Spathaspora_girioi@Seq_1814 and yHMPu5000034946_Ambrosiozyma_oregonensis@Seq_515 and COX3 and COX9 and yHAB134_Kazachstania_turicensis@Seq_5330 and COX4 and COX13 and yHMPu5000034631_Martiniozyma_abiesophila@Seq_6996 and COX5A and RIC1 and COX8 and COX7) or (Spathaspora_girioi@Seq_1814 and yHMPu5000034947_Ambrosiozyma_philentoma@Seq_6097 and COX3 and COX9 and CYC7 and COX4 and COX13 and COX6 and COX5A and RIC1 and COX8 and COX7) or (Spathaspora_girioi@Seq_1814 and yHMPu5000034947_Ambrosiozyma_philentoma@Seq_6097 and COX3 and COX9 and CYC7 and COX4 and COX13 and yHMPu5000034614_Saturnispora_silvae@Seq_1649 and COX5A and RIC1 and COX8 and COX7) or (Spathaspora_girioi@Seq_1814 and yHMPu5000034947_Ambrosiozyma_philentoma@Seq_6097 and COX3 and COX9 and CYC7 and COX4 and COX13 and yHMPu5000034631_Martiniozyma_abiesophila@Seq_6996 and COX5A and RIC1 and COX8 and COX7) or (Spathaspora_girioi@Seq_1814 and yHMPu5000034947_Ambrosiozyma_philentoma@Seq_6097 and COX3 and COX9 and COX23 and COX20 and COX18 and YCR087C-A and COX11 and COX19) or (Spathaspora_girioi@Seq_1814 and yHMPu5000034947_Ambrosiozyma_philentoma@Seq_6097 and COX3 and COX9 and COX23 and COX20 and COX18 and YCR087C-A and yHMPu5000034631_Martiniozyma_abiesophila@Seq_9324 and COX19) or (Spathaspora_girioi@Seq_1814 and yHMPu5000034947_Ambrosiozyma_philentoma@Seq_6097 and COX3 and COX9 and yHAB134_Kazachstania_turicensis@Seq_5330 and COX4 and COX13 and COX6 and COX5A and RIC1 and COX8 and COX7) or (Spathaspora_girioi@Seq_1814 and yHMPu5000034947_Ambrosiozyma_philentoma@Seq_6097 and COX3 and COX9 and yHAB134_Kazachstania_turicensis@Seq_5330 and COX4 and COX13 and yHMPu5000034614_Saturnispora_silvae@Seq_1649 and COX5A and RIC1 and COX8 and COX7) or (Spathaspora_girioi@Seq_1814 and yHMPu5000034947_Ambrosiozyma_philentoma@Seq_6097 and COX3 and COX9 and yHAB134_Kazachstania_turicensis@Seq_5330 and COX4 and COX13 and yHMPu5000034631_Martiniozyma_abiesophila@Seq_6996 and COX5A and RIC1 and COX8 and COX7) or (Spathaspora_girioi@Seq_1814 and yHMPu5000035268_Wickerhamomyces_hampshirensis@Seq_433 and COX3 and COX9 and CYC7 and COX4 and COX13 and COX6 and COX5A and RIC1 and COX8 and COX7) or (Spathaspora_girioi@Seq_1814 and yHMPu5000035268_Wickerhamomyces_hampshirensis@Seq_433 and COX3 and COX9 and CYC7 and COX4 and COX13 and yHMPu5000034614_Saturnispora_silvae@Seq_1649 and COX5A and RIC1 and COX8 and COX7) or (Spathaspora_girioi@Seq_1814 and yHMPu5000035268_Wickerhamomyces_hampshirensis@Seq_433 and COX3 and COX9 and CYC7 and COX4 and COX13 and yHMPu5000034631_Martiniozyma_abiesophila@Seq_6996 and COX5A and RIC1 and COX8 and COX7) or (Spathaspora_girioi@Seq_1814 and yHMPu5000035268_Wickerhamomyces_hampshirensis@Seq_433 and COX3 and COX9 and COX23 and COX20 and COX18 and YCR087C-A and COX11 and COX19) or (Spathaspora_girioi@Seq_1814 and yHMPu5000035268_Wickerhamomyces_hampshirensis@Seq_433 and COX3 and COX9 and COX23 and COX20 and COX18 and YCR087C-A and yHMPu5000034631_Martiniozyma_abiesophila@Seq_9324 and COX19) or (Spathaspora_girioi@Seq_1814 and yHMPu5000035268_Wickerhamomyces_hampshirensis@Seq_433 and COX3 and COX9 and yHAB134_Kazachstania_turicensis@Seq_5330 and COX4 and COX13 and COX6 and COX5A and RIC1 and COX8 and COX7) or (Spathaspora_girioi@Seq_1814 and yHMPu5000035268_Wickerhamomyces_hampshirensis@Seq_433 and COX3 and COX9 and yHAB134_Kazachstania_turicensis@Seq_5330 and COX4 and COX13 and yHMPu5000034614_Saturnispora_silvae@Seq_1649 and COX5A and RIC1 and COX8 and COX7) or (Spathaspora_girioi@Seq_1814 and yHMPu5000035268_Wickerhamomyces_hampshirensis@Seq_433 and COX3 and COX9 and yHAB134_Kazachstania_turicensis@Seq_5330 and COX4 and COX13 and yHMPu5000034631_Martiniozyma_abiesophila@Seq_6996 and COX5A and RIC1 and COX8 and COX7) or (Spathaspora_girioi@Seq_1814 and yHMPu5000041678_Debaryomyces_prosopidis@Seq_2261 and COX3 and COX9 and CYC7 and COX4 and COX13 and COX6 and COX5A and RIC1 and COX8 and COX7) or (Spathaspora_girioi@Seq_1814 and yHMPu5000041678_Debaryomyces_prosopidis@Seq_2261 and COX3 and COX9 and CYC7 and COX4 and COX13 and yHMPu5000034614_Saturnispora_silvae@Seq_1649 and COX5A and RIC1 and COX8 and COX7) or (Spathaspora_girioi@Seq_1814 and yHMPu5000041678_Debaryomyces_prosopidis@Seq_2261 and COX3 and COX9 and CYC7 and COX4 and COX13 and yHMPu5000034631_Martiniozyma_abiesophila@Seq_6996 and COX5A and RIC1 and COX8 and COX7) or (Spathaspora_girioi@Seq_1814 and yHMPu5000041678_Debaryomyces_prosopidis@Seq_2261 and COX3 and COX9 and COX23 and COX20 and COX18 and YCR087C-A and COX11 and COX19) or (Spathaspora_girioi@Seq_1814 and yHMPu5000041678_Debaryomyces_prosopidis@Seq_2261 and COX3 and COX9 and COX23 and COX20 and COX18 and YCR087C-A and yHMPu5000034631_Martiniozyma_abiesophila@Seq_9324 and COX19) or (Spathaspora_girioi@Seq_1814 and yHMPu5000041678_Debaryomyces_prosopidis@Seq_2261 and COX3 and COX9 and yHAB134_Kazachstania_turicensis@Seq_5330 and COX4 and COX13 and COX6 and COX5A and RIC1 and COX8 and COX7) or (Spathaspora_girioi@Seq_1814 and yHMPu5000041678_Debaryomyces_prosopidis@Seq_2261 and COX3 and COX9 and yHAB134_Kazachstania_turicensis@Seq_5330 and COX4 and COX13 and yHMPu5000034614_Saturnispora_silvae@Seq_1649 and COX5A and RIC1 and COX8 and COX7) or (Spathaspora_girioi@Seq_1814 and yHMPu5000041678_Debaryomyces_prosopidis@Seq_2261 and COX3 and COX9 and yHAB134_Kazachstania_turicensis@Seq_5330 and COX4 and COX13 and yHMPu5000034631_Martiniozyma_abiesophila@Seq_6996 and COX5A and RIC1 and COX8 and COX7) or (yHAB136_Kazachstania_bromeliacearum@Seq_1574 and COX2 and COX3 and COX9 and CYC7 and COX4 and COX13 and COX6 and COX5A and RIC1 and COX8 and COX7) or (yHAB136_Kazachstania_bromeliacearum@Seq_1574 and COX2 and COX3 and COX9 and CYC7 and COX4 and COX13 and yHMPu5000034614_Saturnispora_silvae@Seq_1649 and COX5A and RIC1 and COX8 and COX7) or (yHAB136_Kazachstania_bromeliacearum@Seq_1574 and COX2 and COX3 and COX9 and CYC7 and COX4 and COX13 and yHMPu5000034631_Martiniozyma_abiesophila@Seq_6996 and COX5A and RIC1 and COX8 and COX7) or (yHAB136_Kazachstania_bromeliacearum@Seq_1574 and COX2 and COX3 and COX9 and COX23 and COX20 and COX18 and YCR087C-A and COX11 and COX19) or (yHAB136_Kazachstania_bromeliacearum@Seq_1574 and COX2 and COX3 and COX9 and COX23 and COX20 and COX18 and YCR087C-A and yHMPu5000034631_Martiniozyma_abiesophila@Seq_9324 and COX19) or (yHAB136_Kazachstania_bromeliacearum@Seq_1574 and COX2 and COX3 and COX9 and yHAB134_Kazachstania_turicensis@Seq_5330 and COX4 and COX13 and COX6 and COX5A and RIC1 and COX8 and COX7) or (yHAB136_Kazachstania_bromeliacearum@Seq_1574 and COX2 and COX3 and COX9 and yHAB134_Kazachstania_turicensis@Seq_5330 and COX4 and COX13 and yHMPu5000034614_Saturnispora_silvae@Seq_1649 and COX5A and RIC1 and COX8 and COX7) or (yHAB136_Kazachstania_bromeliacearum@Seq_1574 and COX2 and COX3 and COX9 and yHAB134_Kazachstania_turicensis@Seq_5330 and COX4 and COX13 and yHMPu5000034631_Martiniozyma_abiesophila@Seq_6996 and COX5A and RIC1 and COX8 and COX7) or (yHAB136_Kazachstania_bromeliacearum@Seq_1574 and Spathaspora_girioi@Seq_4891 and COX3 and COX9 and CYC7 and COX4 and COX13 and COX6 and COX5A and RIC1 and COX8 and COX7) or (yHAB136_Kazachstania_bromeliacearum@Seq_1574 and Spathaspora_girioi@Seq_4891 and COX3 and COX9 and CYC7 and COX4 and COX13 and yHMPu5000034614_Saturnispora_silvae@Seq_1649 and COX5A and RIC1 and COX8 and COX7) or (yHAB136_Kazachstania_bromeliacearum@Seq_1574 and Spathaspora_girioi@Seq_4891 and COX3 and COX9 and CYC7 and COX4 and COX13 and yHMPu5000034631_Martiniozyma_abiesophila@Seq_6996 and COX5A and RIC1 and COX8 and COX7) or (yHAB136_Kazachstania_bromeliacearum@Seq_1574 and Spathaspora_girioi@Seq_4891 and COX3 and COX9 and COX23 and COX20 and COX18 and YCR087C-A and COX11 and COX19) or (yHAB136_Kazachstania_bromeliacearum@Seq_1574 and Spathaspora_girioi@Seq_4891 and COX3 and COX9 and COX23 and COX20 and COX18 and YCR087C-A and yHMPu5000034631_Martiniozyma_abiesophila@Seq_9324 and COX19) or (yHAB136_Kazachstania_bromeliacearum@Seq_1574 and Spathaspora_girioi@Seq_4891 and COX3 and COX9 and yHAB134_Kazachstania_turicensis@Seq_5330 and COX4 and COX13 and COX6 and COX5A and RIC1 and COX8 and COX7) or (yHAB136_Kazachstania_bromeliacearum@Seq_1574 and Spathaspora_girioi@Seq_4891 and COX3 and COX9 and yHAB134_Kazachstania_turicensis@Seq_5330 and COX4 and COX13 and yHMPu5000034614_Saturnispora_silvae@Seq_1649 and COX5A and RIC1 and COX8 and COX7) or (yHAB136_Kazachstania_bromeliacearum@Seq_1574 and Spathaspora_girioi@Seq_4891 and COX3 and COX9 and yHAB134_Kazachstania_turicensis@Seq_5330 and COX4 and COX13 and yHMPu5000034631_Martiniozyma_abiesophila@Seq_6996 and COX5A and RIC1 and COX8 and COX7) or (yHAB136_Kazachstania_bromeliacearum@Seq_1574 and Spathaspora_girioi@Seq_5060 and COX3 and COX9 and CYC7 and COX4 and COX13 and COX6 and COX5A and RIC1 and COX8 and COX7) or (yHAB136_Kazachstania_bromeliacearum@Seq_1574 and Spathaspora_girioi@Seq_5060 and COX3 and COX9 and CYC7 and COX4 and COX13 and yHMPu5000034614_Saturnispora_silvae@Seq_1649 and COX5A and RIC1 and COX8 and COX7) or (yHAB136_Kazachstania_bromeliacearum@Seq_1574 and Spathaspora_girioi@Seq_5060 and COX3 and COX9 and CYC7 and COX4 and COX13 and yHMPu5000034631_Martiniozyma_abiesophila@Seq_6996 and COX5A and RIC1 and COX8 and COX7) or (yHAB136_Kazachstania_bromeliacearum@Seq_1574 and Spathaspora_girioi@Seq_5060 and COX3 and COX9 and COX23 and COX20 and COX18 and YCR087C-A and COX11 and COX19) or (yHAB136_Kazachstania_bromeliacearum@Seq_1574 and Spathaspora_girioi@Seq_5060 and COX3 and COX9 and COX23 and COX20 and COX18 and YCR087C-A and yHMPu5000034631_Martiniozyma_abiesophila@Seq_9324 and COX19) or (yHAB136_Kazachstania_bromeliacearum@Seq_1574 and Spathaspora_girioi@Seq_5060 and COX3 and COX9 and yHAB134_Kazachstania_turicensis@Seq_5330 and COX4 and COX13 and COX6 and COX5A and RIC1 and COX8 and COX7) or (yHAB136_Kazachstania_bromeliacearum@Seq_1574 and Spathaspora_girioi@Seq_5060 and COX3 and COX9 and yHAB134_Kazachstania_turicensis@Seq_5330 and COX4 and COX13 and yHMPu5000034614_Saturnispora_silvae@Seq_1649 and COX5A and RIC1 and COX8 and COX7) or (yHAB136_Kazachstania_bromeliacearum@Seq_1574 and Spathaspora_girioi@Seq_5060 and COX3 and COX9 and yHAB134_Kazachstania_turicensis@Seq_5330 and COX4 and COX13 and yHMPu5000034631_Martiniozyma_abiesophila@Seq_6996 and COX5A and RIC1 and COX8 and COX7) or (yHAB136_Kazachstania_bromeliacearum@Seq_1574 and yHMPu5000034635_Nadsonia_fulvescens@Seq_4348 and COX3 and COX9 and CYC7 and COX4 and COX13 and COX6 and COX5A and RIC1 and COX8 and COX7) or (yHAB136_Kazachstania_bromeliacearum@Seq_1574 and yHMPu5000034635_Nadsonia_fulvescens@Seq_4348 and COX3 and COX9 and CYC7 and COX4 and COX13 and yHMPu5000034614_Saturnispora_silvae@Seq_1649 and COX5A and RIC1 and COX8 and COX7) or (yHAB136_Kazachstania_bromeliacearum@Seq_1574 and yHMPu5000034635_Nadsonia_fulvescens@Seq_4348 and COX3 and COX9 and CYC7 and COX4 and COX13 and yHMPu5000034631_Martiniozyma_abiesophila@Seq_6996 and COX5A and RIC1 and COX8 and COX7) or (yHAB136_Kazachstania_bromeliacearum@Seq_1574 and yHMPu5000034635_Nadsonia_fulvescens@Seq_4348 and COX3 and COX9 and COX23 and COX20 and COX18 and YCR087C-A and COX11 and COX19) or (yHAB136_Kazachstania_bromeliacearum@Seq_1574 and yHMPu5000034635_Nadsonia_fulvescens@Seq_4348 and COX3 and COX9 and COX23 and COX20 and COX18 and YCR087C-A and yHMPu5000034631_Martiniozyma_abiesophila@Seq_9324 and COX19) or (yHAB136_Kazachstania_bromeliacearum@Seq_1574 and yHMPu5000034635_Nadsonia_fulvescens@Seq_4348 and COX3 and COX9 and yHAB134_Kazachstania_turicensis@Seq_5330 and COX4 and COX13 and COX6 and COX5A and RIC1 and COX8 and COX7) or (yHAB136_Kazachstania_bromeliacearum@Seq_1574 and yHMPu5000034635_Nadsonia_fulvescens@Seq_4348 and COX3 and COX9 and yHAB134_Kazachstania_turicensis@Seq_5330 and COX4 and COX13 and yHMPu5000034614_Saturnispora_silvae@Seq_1649 and COX5A and RIC1 and COX8 and COX7) or (yHAB136_Kazachstania_bromeliacearum@Seq_1574 and yHMPu5000034635_Nadsonia_fulvescens@Seq_4348 and COX3 and COX9 and yHAB134_Kazachstania_turicensis@Seq_5330 and COX4 and COX13 and yHMPu5000034631_Martiniozyma_abiesophila@Seq_6996 and COX5A and RIC1 and COX8 and COX7) or (yHAB136_Kazachstania_bromeliacearum@Seq_1574 and yHMPu5000034635_Nadsonia_fulvescens@Seq_5468 and COX3 and COX9 and CYC7 and COX4 and COX13 and COX6 and COX5A and RIC1 and COX8 and COX7) or (yHAB136_Kazachstania_bromeliacearum@Seq_1574 and yHMPu5000034635_Nadsonia_fulvescens@Seq_5468 and COX3 and COX9 and CYC7 and COX4 and COX13 and yHMPu5000034614_Saturnispora_silvae@Seq_1649 and COX5A and RIC1 and COX8 and COX7) or (yHAB136_Kazachstania_bromeliacearum@Seq_1574 and yHMPu5000034635_Nadsonia_fulvescens@Seq_5468 and COX3 and COX9 and CYC7 and COX4 and COX13 and yHMPu5000034631_Martiniozyma_abiesophila@Seq_6996 and COX5A and RIC1 and COX8 and COX7) or (yHAB136_Kazachstania_bromeliacearum@Seq_1574 and yHMPu5000034635_Nadsonia_fulvescens@Seq_5468 and COX3 and COX9 and COX23 and COX20 and COX18 and YCR087C-A and COX11 and COX19) or (yHAB136_Kazachstania_bromeliacearum@Seq_1574 and yHMPu5000034635_Nadsonia_fulvescens@Seq_5468 and COX3 and COX9 and COX23 and COX20 and COX18 and YCR087C-A and yHMPu5000034631_Martiniozyma_abiesophila@Seq_9324 and COX19) or (yHAB136_Kazachstania_bromeliacearum@Seq_1574 and yHMPu5000034635_Nadsonia_fulvescens@Seq_5468 and COX3 and COX9 and yHAB134_Kazachstania_turicensis@Seq_5330 and COX4 and COX13 and COX6 and COX5A and RIC1 and COX8 and COX7) or (yHAB136_Kazachstania_bromeliacearum@Seq_1574 and yHMPu5000034635_Nadsonia_fulvescens@Seq_5468 and COX3 and COX9 and yHAB134_Kazachstania_turicensis@Seq_5330 and COX4 and COX13 and yHMPu5000034614_Saturnispora_silvae@Seq_1649 and COX5A and RIC1 and COX8 and COX7) or (yHAB136_Kazachstania_bromeliacearum@Seq_1574 and yHMPu5000034635_Nadsonia_fulvescens@Seq_5468 and COX3 and COX9 and yHAB134_Kazachstania_turicensis@Seq_5330 and COX4 and COX13 and yHMPu5000034631_Martiniozyma_abiesophila@Seq_6996 and COX5A and RIC1 and COX8 and COX7) or (yHAB136_Kazachstania_bromeliacearum@Seq_1574 and yHMPu5000034635_Nadsonia_fulvescens@Seq_840 and COX3 and COX9 and CYC7 and COX4 and COX13 and COX6 and COX5A and RIC1 and COX8 and COX7) or (yHAB136_Kazachstania_bromeliacearum@Seq_1574 and yHMPu5000034635_Nadsonia_fulvescens@Seq_840 and COX3 and COX9 and CYC7 and COX4 and COX13 and yHMPu5000034614_Saturnispora_silvae@Seq_1649 and COX5A and RIC1 and COX8 and COX7) or (yHAB136_Kazachstania_bromeliacearum@Seq_1574 and yHMPu5000034635_Nadsonia_fulvescens@Seq_840 and COX3 and COX9 and CYC7 and COX4 and COX13 and yHMPu5000034631_Martiniozyma_abiesophila@Seq_6996 and COX5A and RIC1 and COX8 and COX7) or (yHAB136_Kazachstania_bromeliacearum@Seq_1574 and yHMPu5000034635_Nadsonia_fulvescens@Seq_840 and COX3 and COX9 and COX23 and COX20 and COX18 and YCR087C-A and COX11 and COX19) or (yHAB136_Kazachstania_bromeliacearum@Seq_1574 and yHMPu5000034635_Nadsonia_fulvescens@Seq_840 and COX3 and COX9 and COX23 and COX20 and COX18 and YCR087C-A and yHMPu5000034631_Martiniozyma_abiesophila@Seq_9324 and COX19) or (yHAB136_Kazachstania_bromeliacearum@Seq_1574 and yHMPu5000034635_Nadsonia_fulvescens@Seq_840 and COX3 and COX9 and yHAB134_Kazachstania_turicensis@Seq_5330 and COX4 and COX13 and COX6 and COX5A and RIC1 and COX8 and COX7) or (yHAB136_Kazachstania_bromeliacearum@Seq_1574 and yHMPu5000034635_Nadsonia_fulvescens@Seq_840 and COX3 and COX9 and yHAB134_Kazachstania_turicensis@Seq_5330 and COX4 and COX13 and yHMPu5000034614_Saturnispora_silvae@Seq_1649 and COX5A and RIC1 and COX8 and COX7) or (yHAB136_Kazachstania_bromeliacearum@Seq_1574 and yHMPu5000034635_Nadsonia_fulvescens@Seq_840 and COX3 and COX9 and yHAB134_Kazachstania_turicensis@Seq_5330 and COX4 and COX13 and yHMPu5000034631_Martiniozyma_abiesophila@Seq_6996 and COX5A and RIC1 and COX8 and COX7) or (yHAB136_Kazachstania_bromeliacearum@Seq_1574 and yHMPu5000034946_Ambrosiozyma_oregonensis@Seq_515 and COX3 and COX9 and CYC7 and COX4 and COX13 and COX6 and COX5A and RIC1 and COX8 and COX7) or (yHAB136_Kazachstania_bromeliacearum@Seq_1574 and yHMPu5000034946_Ambrosiozyma_oregonensis@Seq_515 and COX3 and COX9 and CYC7 and COX4 and COX13 and yHMPu5000034614_Saturnispora_silvae@Seq_1649 and COX5A and RIC1 and COX8 and COX7) or (yHAB136_Kazachstania_bromeliacearum@Seq_1574 and yHMPu5000034946_Ambrosiozyma_oregonensis@Seq_515 and COX3 and COX9 and CYC7 and COX4 and COX13 and yHMPu5000034631_Martiniozyma_abiesophila@Seq_6996 and COX5A and RIC1 and COX8 and COX7) or (yHAB136_Kazachstania_bromeliacearum@Seq_1574 and yHMPu5000034946_Ambrosiozyma_oregonensis@Seq_515 and COX3 and COX9 and COX23 and COX20 and COX18 and YCR087C-A and COX11 and COX19) or (yHAB136_Kazachstania_bromeliacearum@Seq_1574 and yHMPu5000034946_Ambrosiozyma_oregonensis@Seq_515 and COX3 and COX9 and COX23 and COX20 and COX18 and YCR087C-A and yHMPu5000034631_Martiniozyma_abiesophila@Seq_9324 and COX19) or (yHAB136_Kazachstania_bromeliacearum@Seq_1574 and yHMPu5000034946_Ambrosiozyma_oregonensis@Seq_515 and COX3 and COX9 and yHAB134_Kazachstania_turicensis@Seq_5330 and COX4 and COX13 and COX6 and COX5A and RIC1 and COX8 and COX7) or